Solute transport > carrier-mediated transport > MFS superfamily > phosphate transporter (PHT4)
Triticum aestivum, MapMan bin assignment (PLAZA 5.0)

Identifier: 24.2.2.7
Parent bin: Solute transport > carrier-mediated transport > MFS superfamily

Genes assigned to this bin (22):
- LOC123058387 (probable anion transporter 2, chloroplastic)
- LOC123061125 (probable anion transporter 1, chloroplastic)
- LOC123062618 (probable anion transporter 3, chloroplastic)
- LOC123063378 (probable anion transporter 7)
- LOC123069715 (probable anion transporter 1, chloroplastic)
- LOC123071434 (probable anion transporter 3, chloroplastic)
- LOC123072358 (probable anion transporter 7)
- LOC123078202 (probable anion transporter 1, chloroplastic)
- LOC123079775 (probable anion transporter 3, chloroplastic)
- LOC123080599 (probable anion transporter 7)
- LOC123083257 (probable anion transporter 2, chloroplastic)
- LOC123087428 (probable anion transporter 4, chloroplastic)
- LOC123090477 (probable anion transporter 4, chloroplastic)
- LOC123095567 (probable anion transporter 4, chloroplastic)
- LOC123104779 (probable anion transporter 5, chloroplastic)
- LOC123113063 (probable anion transporter 6, chloroplastic)
- LOC123122581 (probable anion transporter 5, chloroplastic)
- LOC123135492 (probable anion transporter 2, chloroplastic)
- LOC123182205 (probable anion transporter 2, chloroplastic)
- LOC123182591 (probable anion transporter 7)
- TraesCS1A03G0819000
- TraesCS1B03G0944700
